# ABC transporters - Streptococcus lactarius
KEGG pathway slat02010
Organism: Streptococcus lactarius (Prokaryotes > Bacteria > Bacilli > Streptococcus)
Derived from the reference map by orthology, which does not show that the pathway is active here.
Class: Environmental Information Processing > Membrane transport

Interactions and regulation (reference wiring, genes placed by orthology):
Key: -> activation, -| inhibition, => induced expression, =| repressed expression, --- binding, -+- dissociation, ..> indirect effect, -/- lost interaction, ... state change.
Orthophosphate is linked to the complex of pstB + pstA + pstC + J4854_04440 [pstS] (relation type not given)
L-Glutamine is linked to the complex of J4854_06320 [glnQ] + J4854_06315 [glnH] (relation type not given)
L-Aspartate/L-Glutamate/L-Glutamine is linked to the complex of J4854_07695 [peb1A] + J4854_07700 [peb1B]/J4854_07705 [peb1B] + J4854_07690 [peb1C] (relation type not given)
Hemine is linked to the complex of J4854_00710 [hrtA] + J4854_00705 [hrtB] (relation type not given)
Spermidine/Putrescine is linked to the complex of J4854_06720 [potA] + J4854_06715 [potB] + J4854_06710 [potC] + J4854_06705 [potD] (relation type not given)
L-Cystine is linked to the complex of J4854_02545 [tcyC] + J4854_02540 [tcyB] + J4854_08375 [tcyA] (relation type not given)
L-Cystine is linked to the complex of J4854_01495 [tcyN] + J4854_01490 [tcyM] + J4854_01485 [tcyL] + J4854_01480 [tcyK] (relation type not given)
Maltose/Maltodextrin is linked to ugpC (relation type not given)
Betaine/Choline/L-Proline is linked to the complex of J4854_01440 [opuA] + J4854_01445 [opuC] (relation type not given)
Galactose oligosaccharide/Cyclomaltodextrin/Maltodextrin is linked to the complex of ugpC + J4854_10045 [ganQ] + J4854_10040 [ganP] + J4854_10035 [cycB] (relation type not given)
L-Lysine is linked to the complex of J4854_02170 [lysY] + J4854_02175 [lysX1] (relation type not given)
L-Valine/L-Leucine/L-Isoleucine is linked to the complex of J4854_07960 [livF] + J4854_07965 [livG] + J4854_07970 [livM] + J4854_07975 [livH] + J4854_07980 [livK] (relation type not given)
Bacitracin is linked to the complex of J4854_03270 [braD]/J4854_03370 [braD] + J4854_03275 [braE]/J4854_03375 [braE] (relation type not given)
Melibiose/Raffinose/Isomaltotriose is linked to ugpC (relation type not given)
Mannitol/D-Sorbitol is linked to ugpC (relation type not given)
D-Methionine is linked to the complex of J4854_08360 [metN] + J4854_08355 [metI] + J4854_08370 [metQ] (relation type not given)
Sucrose/Maltose/alpha,alpha-Trehalose is linked to ugpC (relation type not given)
Oligopeptide is linked to the complex of J4854_02250 [oppF] + J4854_02245 [oppD] + J4854_02240 [oppC] + J4854_02235 [oppB] + J4854_02230 [oppA] group (J4854_02230 [oppA], J4854_03380 [oppA], J4854_03555 [oppA], J4854_06815 [oppA]) (relation type not given)
Cellobiose is linked to ugpC (relation type not given)
alpha-1,5-L-Arabinobiose/alpha-1,5-L-Arabinotriose/alpha-1,5-L-Arabinotetraose is linked to ugpC (relation type not given)
Chitobiose is linked to ugpC (relation type not given)
D-Glucose/D-Mannose is linked to ugpC (relation type not given)
Adenosine/Inosine/Uridine is linked to the complex of J4854_06435 [bmpA] + J4854_06420 [nupC] + J4854_06430 [nupA] + J4854_06425 [nupB] (relation type not given)
Zinc cation is linked to the complex of J4854_01030 [znuC] + J4854_01035 [znuB] + J4854_01040 [znuA] (relation type not given)
Manganese/Zinc cation is linked to the complex of J4854_01345 [psaB] + J4854_01340 [psaC] + fimA (relation type not given)
Cobalt ion is linked to the complex of J4854_01420 [cbiQ] + cbiM + J4854_01415 [cbiO] (relation type not given)
Nickel is linked to the complex of J4854_01420 [cbiQ] + cbiM + J4854_01415 [cbiO] (relation type not given)
Biotin is linked to J4854_04495 [bioY]/J4854_08660 [bioY] (relation type not given)
Biotin is linked to the complex of J4854_08305 [ecfT]/J4854_08905 [ecfT]/J4854_10220 [ecfT] + J4854_08900 [ecfA1]/J4854_10230 [ecfA1] + J4854_04495 [bioY]/J4854_08660 [bioY] + J4854_08895 [ecfA2]/J4854_10225 [ecfA2] (relation type not given)

Genes:
J4854_06705: ABC transporter substrate-binding protein [K11069]
J4854_06710: ABC transporter permease [K11070]
J4854_06715: ABC transporter permease [K11071]
J4854_06720: ABC transporter ATP-binding protein [K11072; EC 7.6.2.11]
J4854_01445: ABC transporter permease/substrate-binding protein [K05845]
J4854_01440: ABC transporter ATP-binding protein [K05847; EC 7.6.2.9]
ugpC (J4854_01800): sn-glycerol-3-phosphate ABC transporter ATP-binding protein UgpC [K10112; EC 7.5.2.-]
J4854_10035: extracellular solute-binding protein [K15770]
J4854_10040: sugar ABC transporter permease [K15771]
J4854_10045: sugar ABC transporter permease [K15772]
J4854_06435: BMP family protein [K07335]
J4854_06425: ABC transporter permease [K23535]
J4854_06420: ABC transporter permease [K23536]
J4854_06430: ABC transporter ATP-binding protein [K23537]
J4854_04440: phosphate ABC transporter substrate-binding protein PstS family protein [K02040]
pstC (J4854_04445): phosphate ABC transporter permease subunit PstC [K02037]
pstA (J4854_04450): phosphate ABC transporter permease PstA [K02038]
pstB (J4854_04455): phosphate ABC transporter ATP-binding protein [K02036; EC 7.3.2.1]
pstB (J4854_04460): phosphate ABC transporter ATP-binding protein [K02036; EC 7.3.2.1]
J4854_06315: amino acid ABC transporter substrate-binding protein/permease [K10036]
J4854_06320: amino acid ABC transporter ATP-binding protein [K10038; EC 7.4.2.1]
J4854_07695: transporter substrate-binding domain-containing protein [K10039]
J4854_07700: amino acid ABC transporter permease [K10040]
J4854_07705: amino acid ABC transporter permease [K10040]
J4854_07690: amino acid ABC transporter ATP-binding protein [K10041; EC 7.4.2.1]
J4854_08375: amino acid ABC transporter substrate-binding protein [K02424]
J4854_02540: amino acid ABC transporter permease [K10009]
J4854_02545: amino acid ABC transporter ATP-binding protein [K10010; EC 7.4.2.1]
J4854_01480: transporter substrate-binding domain-containing protein [K16957]
J4854_01485: amino acid ABC transporter permease [K16958]
J4854_01490: amino acid ABC transporter permease [K16959]
J4854_01495: amino acid ABC transporter ATP-binding protein [K16960; EC 7.4.2.1]
J4854_02175: ABC transporter substrate-binding protein/permease [K17073]
J4854_02170: amino acid ABC transporter ATP-binding protein [K17076]
J4854_07980: ABC transporter substrate-binding protein [K01999]
J4854_07975: branched-chain amino acid ABC transporter permease [K01997]
J4854_07970: branched-chain amino acid ABC transporter permease [K01998]
J4854_07965: ABC transporter ATP-binding protein [K01995]
J4854_07960: ABC transporter ATP-binding protein [K01996]
J4854_08370: MetQ/NlpA family ABC transporter substrate-binding protein [K02073]
J4854_08355: ABC transporter permease [K02072]
J4854_08360: methionine ABC transporter ATP-binding protein [K02071]
J4854_02230: peptide ABC transporter substrate-binding protein [K15580]
J4854_03380: peptide ABC transporter substrate-binding protein [K15580]
J4854_03555: peptide ABC transporter substrate-binding protein [K15580]
J4854_06815: peptide ABC transporter substrate-binding protein [K15580]
J4854_02235: ABC transporter permease [K15581]
J4854_02240: ABC transporter permease [K15582]
J4854_02245: ABC transporter ATP-binding protein [K15583]
J4854_02250: ABC transporter ATP-binding protein [K10823]
J4854_01040: zinc ABC transporter substrate-binding protein AdcA [K09815]
J4854_01035: metal ABC transporter permease [K09816]
J4854_01030: metal ABC transporter ATP-binding protein [K09817; EC 7.2.2.20]
fimA (J4854_01335): metal ABC transporter substrate-binding lipoprotein/fibrin-binding adhesin FimA [K19971]
J4854_01340: metal ABC transporter permease [K19972]
J4854_01345: metal ABC transporter ATP-binding protein [K10830; EC 7.2.2.5]
cbiM (J4854_01425): cobalt transporter CbiM [K02007]
J4854_01420: hypothetical protein [K02008]
J4854_01415: ABC transporter ATP-binding protein [K02006]
J4854_04495: biotin transporter BioY [K03523]
J4854_08660: biotin transporter BioY [K03523]
J4854_08305: energy-coupling factor transporter transmembrane protein EcfT [K16785]
J4854_08905: energy-coupling factor transporter transmembrane protein EcfT [K16785]
J4854_10220: energy-coupling factor transporter transmembrane protein EcfT [K16785]
J4854_08900: ABC transporter ATP-binding protein [K16786; EC 7.-.-.-]
J4854_10230: energy-coupling factor transporter ATPase [K16786; EC 7.-.-.-]
J4854_08895: ABC transporter ATP-binding protein [K16787; EC 7.-.-.-]
J4854_10225: energy-coupling factor transporter ATPase [K16787; EC 7.-.-.-]
J4854_01070: ABC transporter permease [K11051]
J4854_01065: ABC transporter ATP-binding protein [K11050]
J4854_00705: ABC transporter permease [K09813]
J4854_00710: ABC transporter ATP-binding protein [K09814; EC 7.6.2.-]
J4854_06855: ABC transporter permease [K20460]
J4854_06850: ABC transporter permease [K20461]
J4854_06860: ABC transporter ATP-binding protein [K20459]
J4854_05905: lantibiotic immunity ABC transporter MutE/EpiE family permease subunit [K20491]
J4854_05910: lantibiotic immunity ABC transporter MutG family permease subunit [K20492]
J4854_05900: lantibiotic protection ABC transporter ATP-binding protein [K20490]
J4854_03275: ABC transporter permease [K19084]
J4854_03375: FtsX-like permease family protein [K19084]
J4854_03270: ABC transporter ATP-binding protein [K19083]
J4854_03370: ABC transporter ATP-binding protein [K19083]
ftsX (J4854_07395): permease-like cell division protein FtsX [K09811]
ftsE (J4854_07400): cell division ATP-binding protein FtsE [K09812]
J4854_06405: ATP-binding cassette domain-containing protein [K18889]
J4854_06400: ABC transporter ATP-binding protein [K18890]
tetA(46) (J4854_07790): tetracycline efflux ABC transporter Tet(46) subunit A [K18216]
tetB(46) (J4854_07785): tetracycline efflux ABC transporter Tet(46) subunit B [K18217]
J4854_06035: ABC transporter ATP-binding protein [K18887]
J4854_06340: ABC transporter ATP-binding protein [K18887]
J4854_07175: ABC transporter ATP-binding protein [K18887]
J4854_08535: ABC transporter ATP-binding protein [K18887]
J4854_06030: ABC transporter ATP-binding protein [K18888]
J4854_06335: ABC transporter ATP-binding protein [K18888]
J4854_07170: ABC transporter ATP-binding protein [K18888]
J4854_08530: ABC transporter ATP-binding protein [K18888]
